A KEGG organism pathway
Organism: Croceibacter atlanticus (Prokaryotes > Bacteria > Bacteroidota > Croceibacter)
Genes are placed on KEGG's reference pathway by orthology. The organism may not use every step.

## Reactions
* beta-Alanine => Pantothenate. ATP + (R)-Pantoate + beta-Alanine <=> AMP + Diphosphate + Pantothenate (R02473, EC 6.3.2.1). Catalysed by pantoate--beta-alanine ligase: CA2559_01430.
* L-Aspartate => beta-Alanine. L-Aspartate <=> beta-Alanine + CO2 (R00489, EC 4.1.1.11). Catalysed by aspartate 1-decarboxylase: CA2559_01435.
* 3-Aminopropanal => beta-Alanine. 3-Aminopropanal + NAD+ + H2O <=> beta-Alanine + NADH + H+ (R00904, EC 1.2.1.3). Catalysed by aldehyde dehydrogenase (NAD+): CA2559_08936.
* 4-Aminobutyraldehyde => 4-Aminobutanoate. 4-Aminobutyraldehyde + NAD+ + H2O <=> 4-Aminobutanoate + NADH + H+ (R02549, EC 1.2.1.3). Catalysed by aldehyde dehydrogenase (NAD+): CA2559_08936.

The pathway described above: beta-Alanine metabolism - Croceibacter atlanticus
KEGG pathway cat00410
Class: Metabolism > Metabolism of other amino acids
